ADM2
Organism: Sus scrofa

Receptors in cell-cell communication lists:
CALCRL (Calcitonin gene-related peptide type 1 receptor): listed by ConnectomeDB2025; inferred from the human pair; PMID 14615490
RAMP1 (Receptor activity-modifying protein 1): listed by ConnectomeDB2025; inferred from the human pair; PMID 30139742
RAMP2: listed by ConnectomeDB2025; inferred from the human pair; PMID 30139742
RAMP3 (Receptor activity-modifying protein 3): listed by ConnectomeDB2025; inferred from the human pair; PMID 30139742